MapMan bin: Protein modification > glycosylation > N-linked glycosylation > complex N-glycan maturation > beta-1,3-galactosyltransferase
Species: Glycine max
Database: MapMan bin assignment (MapMan store resource 533)
Identifier: 18.1.1.6.9
Parent bin: Protein modification > glycosylation > N-linked glycosylation > complex N-glycan maturation

Genes assigned to this bin (2):
- LOC100780913 (beta-1,3-galactosyltransferase GALT1)
- LOC100782548 (beta-1,3-galactosyltransferase GALT1)
